Target: Fbxl5
Organism: Rattus norvegicus (translated from human by orthology)
Identifier: A0A0G2JTC9

Regulation collected from pathway and interaction resources:
1. A0A0G2JSI8 regulates transcription of Fbxl5 [HTRIdb; PMID 20610535]
2. E2f4 regulates transcription of Fbxl5 [HTRIdb, PAZAR, ReMap, DoRothEA confidence B; PMID 17531812]
3. Binding partners, no direction known: A0A0G2K4X8 [HINT, HPRD, HuRI, IntAct, SPIKE, Wang; PMID 10531037, 19762597, 32126207, 33961781, 21516116, 25416956, 32296183, 16189514]; Cul1 [HINT, Wang; PMID 19762597, 33961781]